# O-Antigen repeat unit biosynthesis - Sphingosinicella microcystinivorans
KEGG pathway smic00542
Organism: Sphingosinicella microcystinivorans (Prokaryotes > Bacteria > Alphaproteobacteria > Sphingosinicella)
Genes are placed on KEGG's reference pathway by orthology. The organism may not use every step.
Class: Metabolism > Glycan biosynthesis and metabolism

O-antigen is a repetitive glycan polymer synthesized as the most variable part in the lipopolysaccharide (LPS) biosynthesis (map00541). Structural diversity of O-antigen repeat units results from genetic diversity as summarized here for completely sequenced Escherichia coli genomes, many of which are for pathogenic strains.

## Genes
  wecA (SmB9_31920): undecaprenyl-phosphate alpha-N-acetylglucosaminyl 1-phosphate transferase [K02851; EC 2.7.8.33, 2.7.8.35]
